Pathway: TGF-beta signaling pathway - Camelus ferus (Wild Bactrian camel)
KEGG pathway cfr04350
Organism: Camelus ferus (Wild Bactrian camel) (Eukaryotes > Animals > Mammals > Artiodactyla)
Projected from a reference pathway through KEGG orthologs, so not all of it need apply to this organism.
Class: Environmental Information Processing > Signal transduction

The transforming growth factor-beta (TGF-beta) family members, which include TGF-betas, activins and bone morphogenetic proteins (BMPs), are structurally related secreted cytokines found in species ranging from worms and insects to mammals. A wide spectrum of cellular functions such as proliferation, apoptosis, differentiation and migration are regulated by TGF-beta family members. TGF-beta family member binds to the Type II receptor and recruits Type I, whereby Type II receptor phosphorylates and activates Type I. The Type I receptor, in turn, phosphorylates receptor-activated Smads ( R-Smads: Smad1, Smad2, Smad3, Smad5, and Smad8). Once phosphorylated, R-Smads associate with the co-mediator Smad, Smad4, and the heteromeric complex then translocates into the nucleus. In the nucleus, Smad complexes activate specific genes through cooperative interactions with other DNA-binding and coactivator (or co-repressor) proteins.

## Interactions and regulation (reference wiring, genes placed by orthology)
  BMP2/BMP4/BMP6 activates BMPR1A/BMPR1B/ACVR1.
  BMPR1A/BMPR1B/ACVR1 activates SMAD1/SMAD5/SMAD9 by phosphorylation.
  BMPR1A/BMPR1B/ACVR1 binds BMPR2/ACVR2A and the complex of HJV + NEO1.
  INHBB activates BMPR1A/BMPR1B/ACVR1.
  The complex of SMAD4 + SMAD1/SMAD5/SMAD9 induces expression of HAMP.
  The complex of Fe3+ + TF/102515239 [TF] activates TFRC.
  TFRC activates the complex of TFR2 + HFE.
  The complex of TFR2 + HFE binds HJV.
  Fe3+ binds TF/102515239 [TF].
  NEO1 binds HJV.
  RGMA/RGMB binds BMPR1A/BMPR1B/ACVR1.
  SMAD1/SMAD5/SMAD9 activates SMAD4.
  HFE binds TFR2.
  GREM1/GREM2 inhibits BMP2 group (BMP2, BMP4, BMP5, BMP6, BMP7, BMP8B, BMP8A, GDF5, GDF6, GDF7, AMH).
  BMP2 group activates BMPR2/AMHR2.
  NBL1 inhibits BMP2 group.
  CHRD inhibits BMP2 group.
  BMP2/BMP4 activates BMPR1A/BMPR1B/ACVR1.
  NOG inhibits BMP2 group.
  The complex of SMAD4 + SMAD1/SMAD5/SMAD9 induces expression of ID1 group (ID1, ID2, ID3, ID4, 102517768 [ID3]).
  MAPK1/MAPK3 inhibits SMAD1/SMAD5/SMAD9 and SMAD2/SMAD3.
  SMAD2/SMAD3 activates SMAD4.
  TMEM53/116664796 [TMEM53] inhibits SMAD1/SMAD5/SMAD9.
  LEMD3 inhibits SMAD1/SMAD5/SMAD9 and SMAD2/SMAD3.
  THBS1 inhibits LTBP1.
  LTBP1 inhibits TGFB1/TGFB2/TGFB3.
  TGFB1/TGFB2/TGFB3 activates TGFBR2.
  TGFBR2 activates RHOA and PPP2R1B group (PPP2R1B, PPP2R1A, PPP2CB, PPP2CA).
  PPP2R1B group activates RPS6KB1/RPS6KB2 by dephosphorylation.
  RHOA activates ROCK1.
  DCN inhibits TGFB1/TGFB2/TGFB3.
  IFNG indirectly activates SMAD6/SMAD7.
  SMAD6/SMAD7 inhibits SMAD2/SMAD3 and SMAD1/SMAD5/SMAD9.
  SMAD6/SMAD7 binds SMURF2/SMURF1.
  SMURF2/SMURF1 inhibits the complex of TGFBR2 + TGFBR1.
  TNF indirectly activates SMAD6/SMAD7.
  TGFBR1 activates SMAD2/SMAD3 by phosphorylation.
  ZFYVE16/ZFYVE9 dissociates from SMAD2/SMAD3.
  The complex of SMAD4 + SMAD2/SMAD3 activates the complex of TFDP1 + E2F5/E2F4 + RBL1.
  The complex of TFDP1 + E2F5/E2F4 + RBL1 represses expression of MYC.
  MYC inhibits CDKN2B.
  The complex of SKP1 + CUL1 + RBX1 inhibits SMAD2/SMAD3.
  SKI binds the complex of NCOR1 + SKIL + HDAC2/HDAC1 + SIN3A.
  The complex of SKI + NCOR1 + SKIL + HDAC2/HDAC1 + SIN3A inhibits SMAD4.
  FMOD inhibits TGFB1/TGFB2/TGFB3.
  EMP3 binds TGFBR2.
  LRRC32/NRROS activates TGFB1/TGFB2/TGFB3 by binding.
  TGIF1/TGIF2 inhibits SMAD2/SMAD3.
  The complex of SP1 + CREBBP/EP300 induces expression of CDKN2B.
  FST inhibits INHBA group (INHBA, INHBB, INHBC, INHBE).
  INHBA group activates ACVR2A/ACVR2B.
  INHBA group inhibits TGFB1/TGFB2/TGFB3 and NODAL.
  NODAL activates ACVR2A/ACVR2B.
  102510705 [LEFTY]/106730063 [LEFTY] inhibits TGFB1/TGFB2/TGFB3 and NODAL.
  IGSF1 inhibits ACVR1/ACVR1B.
  ACVR1/ACVR1B activates SMAD2/SMAD3 by phosphorylation.
  ACVR1B/ACVR1C activates SMAD2/SMAD3 by phosphorylation.
  The complex of SMAD4 + SMAD2/SMAD3 induces expression of PITX2.

## Genes
  BMPR1A (102503742): bone morphogenetic protein receptor type-1A [K04673; EC 2.7.11.30]
  ZFYVE16 (102503924): zinc finger FYVE domain-containing protein 16 [K04679]
  HDAC2 (102504100): histone deacetylase 2 [K06067; EC 3.5.1.98]
  BMPR2 (102504117): bone morphogenetic protein receptor type-2 isoform X1 [K04671; EC 2.7.11.30]
  LTBP1 (102504170): LOW QUALITY PROTEIN: latent-transforming growth factor beta-binding protein 1 [K19559]
  HFE (102504403): hereditary hemochromatosis protein isoform X1 [K26535]
  GREM1 (102504474): gremlin-1 [K23318]
  IFNG (102504614): interferon gamma [K04687]
  TFR2 (102504782): transferrin receptor protein 2 isoform X1 [K23910]
  PPP2R1B (102505057): serine/threonine-protein phosphatase 2A 65 kDa regulatory subunit A beta isoform isoform X1 [K03456]
  CREBBP (102505509): CREB-binding protein [K04498; EC 2.3.1.48]
  TGFB2 (102505811): transforming growth factor beta-2 proprotein isoform X1 [K13376]
  BMP6 (102506218): bone morphogenetic protein 6 [K16620]
  LRRC32 (102506253): transforming growth factor beta activator LRRC32 [K26316]
  TFRC (102506651): transferrin receptor protein 1 [K06503]
  TMEM53 (102506791): transmembrane protein 53 [K28359]
  SMURF2 (102507049): E3 ubiquitin-protein ligase SMURF2 [K04678; EC 2.3.2.26]
  NOG (102507068): noggin [K04658]
  ID2 (102507656): DNA-binding protein inhibitor ID-2 [K17693]
  E2F5 (102507844): transcription factor E2F5 isoform X1 [K04682]
  SMAD4 (102507868): mothers against decapentaplegic homolog 4 isoform X1 [K04501]
  NBL1 (102507891): neuroblastoma suppressor of tumorigenicity 1 [K19558]
  RHOA (102507993): transforming protein RhoA [K04513]
  HDAC1 (102508320): histone deacetylase 1 [K06067; EC 3.5.1.98]
  SMAD2 (102508588): mothers against decapentaplegic homolog 2 isoform X1 [K04500]
  RGMA (102508593): repulsive guidance molecule A [K23096]
  CHRD (102508690): chordin isoform X1 [K04657]
  INHBA (102508772): inhibin beta A chain [K04667]
  RBL1 (102509030): retinoblastoma-like protein 1 isoform X1 [K04681]
  BMP4 (102509507): bone morphogenetic protein 4 isoform X1 [K04662]
  PITX2 (102509618): pituitary homeobox 2 isoform X2 [K04686]
  SMAD7 (102509632): mothers against decapentaplegic homolog 7 isoform X1 [K19631]
  PPP2R1A (102509649): serine/threonine-protein phosphatase 2A 65 kDa regulatory subunit A alpha isoform [K03456]
  PPP2CB (102509650): serine/threonine-protein phosphatase 2A catalytic subunit beta isoform [K04382; EC 3.1.3.16]
  TGFBR2 (102509744): TGF-beta receptor type-2 isoform X1 [K04388; EC 2.7.11.30]
  TGFB1 (102509937): transforming growth factor beta-1 proprotein isoform X1 [K13375]
  INHBB (102510183): inhibin beta B chain [K22687]
  SKI (102510338): ski oncogene isoform X2 [K26503]
  TNF (102510424): tumor necrosis factor [K03156]
  ACVR1B (102510501): activin receptor type-1B isoform X1 [K13567; EC 2.7.11.30]
  102510705: left-right determination factor [K04668]
  BMP8B (102510777): bone morphogenetic protein 8B isoform X1 [K16622]
  MYC (102511086): myc proto-oncogene protein [K04377]
  ACVR1C (102511434): activin receptor type-1C [K13568; EC 2.7.11.30]
  BMPR1B (102511519): bone morphogenetic protein receptor type-1B isoform X1 [K13578; EC 2.7.11.30]
  GDF5 (102511577): growth/differentiation factor 5 [K04664]
  RPS6KB1 (102511731): ribosomal protein S6 kinase beta-1 isoform X1 [K04688; EC 2.7.11.1]
  ZFYVE9 (102511870): zinc finger FYVE domain-containing protein 9 isoform X1 [K04679]
  ACVR1 (102512007): activin receptor type-1 [K04675; EC 2.7.11.30]
  NRROS (102513731): transforming growth factor beta activator LRRC33 [K26317]
  SMAD1 (102514322): mothers against decapentaplegic homolog 1 isoform X1 [K04676]
  FMOD (102514364): fibromodulin [K08121]
  ACVR2B (102514517): activin receptor type-2B isoform X1 [K13596; EC 2.7.11.30]
  SMURF1 (102514579): E3 ubiquitin-protein ligase SMURF1 isoform X1 [K04678; EC 2.3.2.26]
  BMP2 (102514653): bone morphogenetic protein 2 [K21283]
  102515239: inhibitor of carbonic anhydrase-like [K14736]
  EP300 (102515619): histone acetyltransferase p300 [K04498; EC 2.3.1.48]
  TF (102515755): serotransferrin [K14736]
  RBX1 (102515877): E3 ubiquitin-protein ligase RBX1 [K03868; EC 2.3.2.32]
  INHBC (102516448): inhibin beta C chain [K22688]
  SMAD9 (102516449): mothers against decapentaplegic homolog 9 [K16791]
  TGIF1 (102516591): homeobox protein TGIF1 isoform X2 [K19383]
  GREM2 (102516790): gremlin-2 [K23318]
  CUL1 (102517054): cullin-1 [K03347]
  INHBE (102517116): LOW QUALITY PROTEIN: inhibin beta E chain [K22689]
  BMP5 (102517202): LOW QUALITY PROTEIN: bone morphogenetic protein 5 [K04663]
  MAPK1 (102517586): mitogen-activated protein kinase 1 [K04371; EC 2.7.11.24]
  TGIF2 (102517644): homeobox protein TGIF2 isoform X1 [K19553]
  102517768: DNA-binding protein inhibitor ID3 [K17694]
  E2F4 (102517931): transcription factor E2F4 [K04682]
  TGFB3 (102517948): transforming growth factor beta-3 proprotein [K13377]
  ACVR2A (102518044): activin receptor type-2A [K04670; EC 2.7.11.30]
  SMAD5 (102518120): mothers against decapentaplegic homolog 5 [K16790]
  NCOR1 (102518187): nuclear receptor corepressor 1 isoform X1 [K04650]
  RPS6KB2 (102518322): LOW QUALITY PROTEIN: ribosomal protein S6 kinase beta-2 [K04688; EC 2.7.11.1]
  BMP7 (102518616): bone morphogenetic protein 7 isoform X2 [K16621]
  DCN (102518914): decorin [K04660]
  GDF6 (102518971): growth/differentiation factor 6 [K20012]
  NODAL (102519072): nodal homolog [K04666]
  SKP1 (102519293): S-phase kinase-associated protein 1 [K03094]
  EMP3 (102519388): epithelial membrane protein 3 [K26257]
  RGMB (102519422): RGM domain family member B isoform X1 [K06847]
  IGSF1 (102519467): immunoglobulin superfamily member 1 [K26168]
  FBN1 (102519605): fibrillin-1 [K06825]
  THBS1 (102519986): thrombospondin-1 [K16857]
  TFDP1 (102519988): transcription factor Dp-1 [K04683]
  AMHR2 (102520441): anti-Muellerian hormone type-2 receptor isoform X1 [K04672; EC 2.7.11.30]
  SIN3A (102520681): LOW QUALITY PROTEIN: paired amphipathic helix protein Sin3a [K11644]
  SP1 (102520683): transcription factor Sp1 [K04684]
  ROCK1 (102520724): rho-associated protein kinase 1 isoform X1 [K04514; EC 2.7.11.39]
  GDF7 (102521145): growth/differentiation factor 7 [K20013]
  THSD4 (102521653): LOW QUALITY PROTEIN: thrombospondin type-1 domain-containing protein 4 [K23377]
  MAPK3 (102521659): mitogen-activated protein kinase 3 [K04371; EC 2.7.11.24]
  TGFBR1 (102522485): TGF-beta receptor type-1 isoform X1 [K04674; EC 2.7.11.30]
  LEMD3 (102522506): inner nuclear membrane protein Man1 [K19410]
  SKIL (102522755): LOW QUALITY PROTEIN: ski-like protein [K18499]
  SMAD6 (102522816): mothers against decapentaplegic homolog 6 isoform X1 [K04677]
  AMH (102522839): muellerian-inhibiting factor isoform X1 [K04665]
  HJV (102522930): hemojuvelin [K23100]
  SMAD3 (102523073): mothers against decapentaplegic homolog 3 isoform X1 [K23605]
  HAMP (102523251): hepcidin [K23106]
  FST (102523674): follistatin isoform X1 [K04661]
  NEO1 (102524431): neogenin isoform X4 [K06766]
  PPP2CA (106728419): serine/threonine-protein phosphatase 2A catalytic subunit alpha isoform [K04382; EC 3.1.3.16]
  106730063: left-right determination factor [K04668]
  BMP8A (116656645): bone morphogenetic protein 8A isoform X1 [K16622]
  ID1 (116657996): DNA-binding protein inhibitor ID-1 isoform X1 [K04680]
  ID4 (116658220): DNA-binding protein inhibitor ID-4 [K17695]
  CDKN2B (116663067): cyclin-dependent kinase 4 inhibitor B [K04685]
  116664796: transmembrane protein 53 [K28359]
  ID3 (116668295): DNA-binding protein inhibitor ID-3 [K17694]

## Compounds on the reference map, across all species
Fe3+

## Related pathways
  MAPK signaling pathway; Cell cycle; Ubiquitin mediated proteolysis; Apoptosis
